MapMan bin: Chromatin organisation > nucleosome remodeling > CHD chromatin remodeling activities
Species: Citrus clementina
Database: MapMan bin assignment (PLAZA 5.0)
Identifier: 12.4.7
Parent bin: Chromatin organisation > nucleosome remodeling
Child terms with annotated genes: Chromatin organisation > nucleosome remodeling > CHD chromatin remodeling activities > CHD1-type chromatin remodeling factor (CHR5) (1); Chromatin organisation > nucleosome remodeling > CHD chromatin remodeling activities > CHD3-type chromatin remodeling factor (PKL/PKR) (2)

Chromatin organisation > nucleosome remodeling > CHD chromatin remodeling activities > CHD1-type chromatin remodeling factor (CHR5) (1):
- LOC18050545 (protein CHROMATIN REMODELING 5)

Chromatin organisation > nucleosome remodeling > CHD chromatin remodeling activities > CHD3-type chromatin remodeling factor (PKL/PKR) (2):
- LOC18051444 (protein CHROMATIN REMODELING 4)
- LOC18053753 (CHD3-type chromatin-remodeling factor PICKLE)
